Exchange and demand reactions in unclassified Muribaculaceae (metagenomic species pangenome msp_1987)
Subsystem of Gut microbiome atlas model msp_1987, a genome-scale metabolic model of unclassified Muribaculaceae (metagenomic species pangenome msp_1987). It holds 129 reactions.

Boundary reactions, boundary, both ways: Cl-; Cu2+; Mg; Ca2+; H2O; Fe2+; fe3; L-Alanine; L-Arginine; L-Asparagine; L-Aspartate; L-Cysteine; L-Glutamate; L-Glutamine; L-Histidine; L-Isoleucine; L-Leucine; L-Lysine; L-Methionine; L-Phenylalanine; L-Threonine; L-Tryptophan; L-Tyrosine; L-Valine; Glycine; L-Proline; Mn2+; Co2+; Folate; H+; Zn2+; L-Serine.

Boundary reactions, boundary, enters the system: Sulfate; Nitrite; Phosphate; D-Glucose; Adenosine; AMP; Deoxyadenosine; Deoxycytidine; D-Ribose; Heme; HYXN; Inosine; LACT; L-Arabinose; Maltose; Niacin; Pyridoxal; Riboflavin; Sucrose; Thyminose; Uracil; Uridine; D-Arabinose; PAN; D-Fructose; D-Mannose; beta D-Galactose; Starch; Melibiose.

Boundary reactions, boundary, leaves the system: NH3; Biomass; Butyrate; D-Lactate; Ethanol; Formate; Propionate; CO2; Acetate; Succinate; H2S; Acetaldehyde; Choline; Acetoacetate; Fumarate; indol; Isovaleric acid.

Boundary reactions, boundary, closed by default: O2; Amylotriose; BIOT; Cytidine; Cytosine; D-Alanine; Deoxyguanosine; Deoxyinosine; Deoxyuridine; Glycerol; GSH; Guanine; Homocysteine; L-Inositol; PPi; XAN; 5'-Deoxyadenosine; Calomide; Cbl; Cys-Gly; Dulcose; Glycolaldehyde; Maltohexaose; Methanol; N-Acetyl-D-glucosamine; Putrescine; Sorbitol; Spermidine; Taurine; Thiamin; Adenine; Nicotinamide; D-Glutamate; N-Acetyl-D-mannosamine; Siroheme; Menaquinone 7; 2-Demethylmenaquinone 8; Menaquinone 8; Ubiquinone-8; ABEE; Neu5Ac; Nicotinamide ribonucleotide; 1,2-Diacyl-sn-glycerol dioctadecanoyl; Cholesterol; Oxalate; D-Mannitol; L-Fucose; Amylose; Melitose; H2O2; Sulfite.